2-deoxy-D-ribose 1-phosphate degradation in Faecalibacterium hattorii

Class: Carbohydrate degradation. Proteins placed by automatic annotation (unreviewed entries).

Sub-pathway: D-glyceraldehyde 3-phosphate and acetaldehyde from 2-deoxy-alpha-D-ribose 1-phosphate
Step 2 of 2: deoxyribose-phosphate aldolase (EC 4.1.2.4). Genes: deoC (C4N23_08220, A0A173YX77)
  2-deoxy-D-ribose 5-phosphate = D-glyceraldehyde 3-phosphate + acetaldehyde [RHEA:12821]
